A KEGG organism pathway
Organism: Nocardioides seonyuensis (Prokaryotes > Bacteria > Actinomycetota > Nocardioides)
Genes are placed on KEGG's reference pathway by orthology. The organism may not use every step.
Only part of this genome's gene assignments is listed here.

Reaction sequence 1 (genes listed for only part of it):
1) Sulfur-carrier protein => Adenylyl-[sulfur-carrier protein]. Reaction R07459.
2) Adenylyl-[sulfur-carrier protein] => Thiocarboxy-[sulfur-carrier protein]. Reaction R07461.
3) New starting compound: Glycine => Iminoglycine. Glycine + Oxygen <=> Iminoglycine + Hydrogen peroxide (R07463, EC 1.4.3.19). Catalysed by glycine oxidase: EXE58_02985.
4) 1-Deoxy-D-xylulose 5-phosphate + Iminoglycine + Thiocarboxy-[sulfur-carrier protein] => 2-[(2R,5Z)-2-Carboxy-4-methylthiazol-5(2H)-ylidene]ethyl phosphate. 1-Deoxy-D-xylulose 5-phosphate + Iminoglycine + Thiocarboxy-[sulfur-carrier protein] <=> 2-[(2R,5Z)-2-Carboxy-4-methylthiazol-5(2H)-ylidene]ethyl phosphate + Sulfur-carrier protein + 2 H2O (R10247, EC 2.8.1.10). Catalysed by thiazole synthase: EXE58_02975.
5) 2-[(2R,5Z)-2-Carboxy-4-methylthiazol-5(2H)-ylidene]ethyl phosphate => 2-(2-Carboxy-4-methylthiazol-5-yl)ethyl phosphate. Reaction R09977.
6) New starting compound: Aminoimidazole ribotide => 4-Amino-2-methyl-5-(phosphooxymethyl)pyrimidine. Aminoimidazole ribotide + S-Adenosyl-L-methionine <=> 4-Amino-2-methyl-5-(phosphooxymethyl)pyrimidine + 5'-Deoxyadenosine + L-Methionine + Formate + CO (R03472, EC 4.1.99.17). Catalysed by phosphomethylpyrimidine synthase: thiC (EXE58_02960).
7) 4-Amino-2-methyl-5-(phosphooxymethyl)pyrimidine => 4-Amino-5-hydroxymethyl-2-methylpyrimidine diphosphate. ATP + 4-Amino-2-methyl-5-(phosphooxymethyl)pyrimidine <=> ADP + 4-Amino-5-hydroxymethyl-2-methylpyrimidine diphosphate (R04509, EC 2.7.4.7). Catalysed by hydroxymethylpyrimidine/phosphomethylpyrimidine kinase: thiD (EXE58_02965).
8) 4-Amino-5-hydroxymethyl-2-methylpyrimidine diphosphate + 2-(2-Carboxy-4-methylthiazol-5-yl)ethyl phosphate => Thiamin monophosphate. 4-Amino-5-hydroxymethyl-2-methylpyrimidine diphosphate + 2-(2-Carboxy-4-methylthiazol-5-yl)ethyl phosphate <=> Thiamin monophosphate + Diphosphate + CO2 (R10712, EC 2.5.1.3). Catalysed by thiamine-phosphate pyrophosphorylase: EXE58_02990.
9) Thiamin monophosphate => Thiamin diphosphate. ATP + Thiamin monophosphate <=> ADP + Thiamin diphosphate (R00617, EC 2.7.4.16). Catalysed by thiamine-monophosphate kinase: EXE58_01055.

Reaction sequence 2 (genes listed for only part of it):
1) 5-(2-Hydroxyethyl)-4-methylthiazole => 4-Methyl-5-(2-phosphooxyethyl)thiazole. Reaction R04448.
2) New starting compound: 4-Amino-5-hydroxymethyl-2-methylpyrimidine => 4-Amino-2-methyl-5-(phosphooxymethyl)pyrimidine. ATP + 4-Amino-5-hydroxymethyl-2-methylpyrimidine <=> ADP + 4-Amino-2-methyl-5-(phosphooxymethyl)pyrimidine (R03471, EC 2.7.1.49). Catalysed by hydroxymethylpyrimidine/phosphomethylpyrimidine kinase: thiD.
3) 4-Amino-2-methyl-5-(phosphooxymethyl)pyrimidine => 4-Amino-5-hydroxymethyl-2-methylpyrimidine diphosphate. Reaction R04509 (thiD), as in step 7 of reaction sequence 1.
4) 4-Amino-5-hydroxymethyl-2-methylpyrimidine diphosphate + 4-Methyl-5-(2-phosphooxyethyl)thiazole => Thiamin monophosphate. 4-Amino-5-hydroxymethyl-2-methylpyrimidine diphosphate + 4-Methyl-5-(2-phosphooxyethyl)thiazole <=> Diphosphate + Thiamin monophosphate (R03223, EC 2.5.1.3). Catalysed by thiamine-phosphate pyrophosphorylase: EXE58_02990.

Further reactions:
  Thiamin monophosphate => Thiamine. Thiamin monophosphate + H2O <=> Thiamine + Orthophosphate (R02135, EC 3.1.3.100). Catalysed by ribosome biogenesis GTPase / thiamine phosphate phosphatase: rsgA (EXE58_13990).
  Thiamin diphosphate => Thiamin monophosphate. Thiamin diphosphate + H2O <=> Thiamin monophosphate + Orthophosphate (R00615, EC 3.6.1.-). Catalysed by ribosome biogenesis GTPase / thiamine phosphate phosphatase: rsgA.
  Thiamin diphosphate => Thiamin triphosphate. Thiamin diphosphate + ADP <=> Thiamin triphosphate + AMP (R11319, EC 2.7.4.3). Catalysed by adenylate kinase: EXE58_04115.
  D-Glyceraldehyde 3-phosphate + Pyruvate => 1-Deoxy-D-xylulose 5-phosphate. Pyruvate + D-Glyceraldehyde 3-phosphate <=> 1-Deoxy-D-xylulose 5-phosphate + CO2 (R05636, EC 2.2.1.7). Catalysed by 1-deoxy-D-xylulose-5-phosphate synthase: dxs (EXE58_16865).
  [Enzyme]-cysteine + L-Cysteine => [Enzyme]-S-sulfanylcysteine. [Enzyme]-cysteine + L-Cysteine <=> [Enzyme]-S-sulfanylcysteine + L-Alanine (R07460, EC 2.8.1.7). Catalysed by cysteine desulfurase: EXE58_00540, EXE58_01595.

The pathway described above: Thiamine metabolism - Nocardioides seonyuensis
KEGG pathway nsn00730
Class: Metabolism > Metabolism of cofactors and vitamins
